Chorismate biosynthesis in Tengunoibacter tsumagoiensis

Class: Metabolic intermediate biosynthesis. Proteins placed by automatic annotation (unreviewed entries).

Sub-pathway: chorismate from D-erythrose 4-phosphate and phosphoenolpyruvate
Step 2 of 7: 3-dehydroquinate synthase (EC 4.2.3.4); shikimate kinase (EC 2.7.1.71). Genes: aroK (KTT_15830, A0A401ZXZ4)
  7-phospho-2-dehydro-3-deoxy-D-arabino-heptonate = 3-dehydroquinate + phosphate [RHEA:21968]
  shikimate + ATP = 3-phosphoshikimate + ADP + H(+) [RHEA:13121]
Step 3 of 7: 3-dehydroquinate dehydratase (EC 4.2.1.10). Genes: aroQ (KTT_15840, A0A401ZY16)
  3-dehydroquinate = 3-dehydroshikimate + H2O [RHEA:21096]
Step 4 of 7: shikimate dehydrogenase (NADP(+)) (EC 1.1.1.25). Genes: aroE (KTT_00220, A0A401ZTG6)
  shikimate + NADP(+) = 3-dehydroshikimate + NADPH + H(+) [RHEA:17737]
Step 6 of 7: 3-phosphoshikimate 1-carboxyvinyltransferase (EC 2.5.1.19). Genes: aroA (KTT_33460, A0A402A2W6)
  3-phosphoshikimate + phosphoenolpyruvate = 5-O-(1-carboxyvinyl)-3-phosphoshikimate + phosphate [RHEA:21256]
Step 7 of 7: chorismate synthase (EC 4.2.3.5). Genes: aroC (KTT_11220, A0A401ZWL6)
  5-O-(1-carboxyvinyl)-3-phosphoshikimate = chorismate + phosphate [RHEA:21020]
